A KEGG organism pathway
Organism: Aegicerorhabdus qinzhovensis (Prokaryotes > Bacteria > other Gammaproteobacteria > Aegicerorhabdus)
The steps and any description are KEGG's general ones. This genome's genes are matched to them by orthology.
Only part of this genome's gene assignments is listed here.

Reactions:
- L-Methionine => S-Adenosyl-L-methionine. Orthophosphate + Diphosphate + S-Adenosyl-L-methionine <=> ATP + L-Methionine + H2O (R00177, EC 2.5.1.6). Catalysed by S-adenosylmethionine synthetase: metK (WDB71_02195).
- Tetrahydrofolate <=> 5,10-Methylenetetrahydrofolate. [Protein]-S8-aminomethyldihydrolipoyllysine + Tetrahydrofolate <=> Dihydrolipoylprotein + 5,10-Methylenetetrahydrofolate + Ammonia (R04125, EC 2.1.2.10). Catalysed by glycine cleavage system T protein (aminomethyltransferase): gcvT (WDB71_02300).
- Dihydrofolate <=> Tetrahydrofolate. Tetrahydrofolate + NAD+ <=> Dihydrofolate + NADH + H+ (R00936, EC 1.5.1.3). Catalysed by dihydrofolate reductase: folA (WDB71_01920).
- Dihydrofolate <=> Tetrahydrofolate. Tetrahydrofolate + NADP+ <=> Dihydrofolate + NADPH + H+ (R00939, EC 1.5.1.3). Catalysed by dihydrofolate reductase: folA.
- 5,10-Methenyltetrahydrofolate => Folinic acid. Folinic acid <=> 5,10-Methenyltetrahydrofolate + H2O (R02300, EC 2.1.2.10). Catalysed by glycine cleavage system T protein (aminomethyltransferase): gcvT.
- Folate => Tetrahydrofolate. Tetrahydrofolate + 2 NAD+ <=> Folate + 2 NADH + 2 H+ (R00937, EC 1.5.1.3). Catalysed by dihydrofolate reductase: folA.
- Folate => Tetrahydrofolate. Tetrahydrofolate + 2 NADP+ <=> Folate + 2 NADPH + 2 H+ (R00940, EC 1.5.1.3). Catalysed by dihydrofolate reductase: folA.
- Folate <=> Dihydrofolate. Dihydrofolate + NAD+ <=> Folate + NADH + H+ (R02235, EC 1.5.1.3). Catalysed by dihydrofolate reductase: folA.
- Folate <=> Dihydrofolate. Dihydrofolate + NADP+ <=> Folate + NADPH + H+ (R02236, EC 1.5.1.3). Catalysed by dihydrofolate reductase: folA.

Other genes on the map:
- lpdA (WDB71_01840): dihydrolipoyl dehydrogenase [K00382; EC 1.8.1.4]

This pathway is One carbon pool by folate - Aegicerorhabdus qinzhovensis.
KEGG pathway aqn00670
Class: Metabolism > Metabolism of cofactors and vitamins
